Limonene and pinene degradation in Enterobacter wuhouensis
Subsystem of 2529381.3 (emmamglass/ProbioticsAndWomensHealth), a genome-scale metabolic model of Enterobacter wuhouensis. It holds 9 reactions and 13 genes.
The model file names no subsystems; reactions are grouped by the subsystem or pathway that their identifiers have in BiGG, VMH, KEGG or MetaCyc, so a group may be only a fragment of its pathway.
The model names genes by KEGG entries, such as rha:RHA1_ro11046. These are probably homologs, not this organism's own genes.

reaction | equation | compartment | EC | gene rule | PMID
limonene,NADPH:oxygen oxidoreductase | NADPH + O2 + (+)-Limonene + H+ → NADP + Limonene oxide + H2O | cytosol | 1.14.13.107 | rha:RHA1_ro11046 or mnv:MNVI_42130 or msa:Mycsm_05927 or gta:BCM27_22070 | -
(S)-limonene,NADH:oxygen oxidoreductase | Limonene + NADH + O2 + H+ → (4S)-Limonene-1,2-epoxide + H2O + NAD | cytosol | 1.14.13.107 | rha:RHA1_ro11046 or mnv:MNVI_42130 or msa:Mycsm_05927 or gta:BCM27_22070 | -
Limonene 1,2-Monooxygenase | NADH + O2 + H+ + (+)-Limonene → H2O + NAD + Limonene oxide | cytosol | 1.14.13.107 | rha:RHA1_ro11046 or mnv:MNVI_42130 or msa:Mycsm_05927 or gta:BCM27_22070 | -
(S)-limonene,NADPH:oxygen oxidoreductase | NADPH + O2 + H+ + Limonene → H2O + NADP + (4S)-Limonene-1,2-epoxide | cytosol | 1.14.13.107 | rha:RHA1_ro11046 or mnv:MNVI_42130 or msa:Mycsm_05927 or gta:BCM27_22070 | -
trans-2-Methyl-5-isopropylhexa-2,5-dienoyl-CoA hydro-lyase | trans-2-Methyl-5-isopropylhexa-2,5-dienoyl-CoA + H2O ⇌ 3-Hydroxy-2,6-dimethyl-5-methylene-heptanoyl-CoA | cytosol | 4.2.1.17 | sei:SPC_4090 or ecle:ECNIH2_16265 or ebg:FAI37_18920 or eau:DI57_19555 | -
cis-2-Methyl-5-isopropylhexa-2,5-dienoyl-CoA hydro-lyase | cis-2-Methyl-5-isopropylhexa-2,5-dienoyl-CoA + H2O ⇌ 3-Hydroxy-2,6-dimethyl-5-methylene-heptanoyl-CoA | cytosol | 4.2.1.17 | sei:SPC_4090 or ecle:ECNIH2_16265 or ebg:FAI37_18920 or eau:DI57_19555 | -
4-isopropenyl-7-methyloxepan-2-one lactonohydrolase | (4S,7R)-4-Isopropenyl-7-methyl-2-oxo-oxepanone + H2O → (3S)-6-Hydroxy-3-isopropenyl-heptanoate + H+ | cytosol | 3.1.1.83 | lmoi:VV02_16325 or lmoi:VV02_08280 or kphy:AOZ06_24390 | -
Perillyl-alcohol:NAD+ oxidoreductase | Perillyl alcohol + NAD ⇌ Perillaldehyde + NADH + H+ | cytosol | 1.1.1.144 | ag:AAC25032 | -
Aldehyde:NAD+ oxidoreductase | Perillaldehyde + H2O + NAD ⇌ Perillic acid + NADH + 2 H+ | cytosol | 1.2.1.3 | eclz:LI64_02915 | -

Genes: rha:RHA1_ro11046, mnv:MNVI_42130, msa:Mycsm_05927, gta:BCM27_22070, sei:SPC_4090, ecle:ECNIH2_16265, ebg:FAI37_18920, eau:DI57_19555, lmoi:VV02_16325, lmoi:VV02_08280, kphy:AOZ06_24390, eclz:LI64_02915, ag:AAC25032